A KEGG organism pathway
Organism: Faucicola osloensis (Prokaryotes > Bacteria > other Gammaproteobacteria > Faucicola)
Derived from the reference map by orthology, which does not show that the pathway is active here.

Reactions:
  1D-myo-Inositol 3-phosphate => myo-Inositol. 1D-myo-Inositol 3-phosphate + H2O <=> myo-Inositol + Orthophosphate (R01187, EC 3.1.3.25). Catalysed by myo-inositol-1(or 4)-monophosphatase: AXE82_04150.
  Inositol 1-phosphate => myo-Inositol. Inositol 1-phosphate + H2O <=> myo-Inositol + Orthophosphate (R01185, EC 3.1.3.25). Catalysed by myo-inositol-1(or 4)-monophosphatase: AXE82_04150.
  3-Oxopropanoate => Acetyl-CoA. 3-Oxopropanoate + CoA + NAD+ <=> Acetyl-CoA + CO2 + NADH + H+ (R00705, EC 1.2.1.18, 1.2.1.27). Catalysed by malonate-semialdehyde dehydrogenase (acetylating) / methylmalonate-semialdehyde dehydrogenase: AXE82_00495, AXE82_11580.
  3-Oxopropanoate => Acetyl-CoA. 3-Oxopropanoate + CoA + NADP+ <=> Acetyl-CoA + CO2 + NADPH + H+ (R00706, EC 1.2.1.18). Catalysed by malonate-semialdehyde dehydrogenase (acetylating) / methylmalonate-semialdehyde dehydrogenase: AXE82_00495, AXE82_11580.
  Glycerone phosphate => D-Glyceraldehyde 3-phosphate. D-Glyceraldehyde 3-phosphate <=> Glycerone phosphate (R01015, EC 5.3.1.1). Catalysed by triosephosphate isomerase (TIM): AXE82_05690.
  myo-Inositol 4-phosphate => myo-Inositol. myo-Inositol 4-phosphate + H2O <=> myo-Inositol + Orthophosphate (R01186, EC 3.1.3.25). Catalysed by myo-inositol-1(or 4)-monophosphatase: AXE82_04150.

The pathway described above: Inositol phosphate metabolism - Faucicola osloensis
KEGG pathway mos00562
Class: Metabolism > Carbohydrate metabolism
